Betaine biosynthesis via choline pathway in Actinidia rufa

Class: Amine and polyamine biosynthesis. Proteins placed by automatic annotation (unreviewed entries).

Sub-pathway: betaine aldehyde from choline (monooxygenase route)
Step 1 of 1: choline monooxygenase (EC 1.14.15.7). Genes: Acr_01g0003260 (A0A7J0E4D4)
  choline + 2 reduced [2Fe-2S]-[ferredoxin] + O2 + 2 H(+) = betaine aldehyde hydrate + 2 oxidized [2Fe-2S]-[ferredoxin] + H2O [RHEA:17769]
